Organism: Corynebacterium uterequi. Proteins placed by automatic annotation (unreviewed entries).

Sub-pathway: FAD from FMN
Step 1 of 1: FAD synthase (EC 2.7.7.2); riboflavin kinase (EC 2.7.1.26). Genes: ribF (CUTER_06670, A0A0G3HHB8)
  FMN + ATP + H(+) = FAD + diphosphate [RHEA:17237]
  riboflavin + ATP = FMN + ADP + H(+) [RHEA:14357]

Pathway: FAD biosynthesis (cofactor biosynthesis) in Corynebacterium uterequi.
